Polyketide sugar unit biosynthesis - Flavobacterium columnare
KEGG pathway fco00523
Organism: Flavobacterium columnare (Prokaryotes > Bacteria > Bacteroidota > Flavobacterium)
Derived from the reference map by orthology, which does not show that the pathway is active here.
Class: Metabolism > Metabolism of terpenoids and polyketides

## dTDP-L-Rha biosynthesis, Glc-1P => dTDP-L-Rha (module M00793, complete in this genome)
1. D-Glucose 1-phosphate => dTDP-glucose. dTTP + D-Glucose 1-phosphate <=> Diphosphate + dTDP-glucose (R02328, EC 2.7.7.24). Catalysed by glucose-1-phosphate thymidylyltransferase: FCOL_03655, FCOL_09490.
2. dTDP-glucose => dTDP-4-oxo-6-deoxy-D-glucose. dTDP-glucose <=> dTDP-4-oxo-6-deoxy-D-glucose + H2O (R06513, EC 4.2.1.46). Catalysed by dTDP-glucose 4,6-dehydratase: FCOL_08245, FCOL_03650.
3. dTDP-4-oxo-6-deoxy-D-glucose <=> dTDP-4-dehydro-beta-L-rhamnose (R06514, EC 5.1.3.13). Catalysed by dTDP-4-dehydrorhamnose 3,5-epimerase: FCOL_08255.
4. dTDP-4-dehydro-beta-L-rhamnose => dTDP-L-rhamnose. dTDP-L-rhamnose + NADP+ <=> dTDP-4-dehydro-beta-L-rhamnose + NADPH + H+ (R02777, EC 1.1.1.133). Catalysed by dTDP-4-dehydrorhamnose reductase: FCOL_08250.

## Modules complete in this genome
- dTDP-L-Rha biosynthesis, Glc-1P => dTDP-L-Rha (M00793)
